Organism: Rubripirellula obstinata. Proteins placed by automatic annotation (unreviewed entries).

Sub-pathway: L-leucine from 3-methyl-2-oxobutanoate
Step 1 of 4: 2-isopropylmalate synthase (EC 2.3.3.13). Genes: leuA_1 (LF1_28530, A0A5B1CLU6)
  3-methyl-2-oxobutanoate + acetyl-CoA + H2O = (2S)-2-isopropylmalate + CoA + H(+) [RHEA:21524]
Step 2 of 4: 3-isopropylmalate dehydratase (EC 4.2.1.33). Genes: leuC (LF1_33470, A0A5B1CLM4), leuD1 (LF1_33460, A0A5B1CNF8)
  (2R,3S)-3-isopropylmalate = (2S)-2-isopropylmalate [RHEA:32287]
Step 3 of 4: 3-isopropylmalate dehydrogenase (EC 1.1.1.85). Genes: leuB (LF1_26200, A0A5B1CIJ1)
  (2R,3S)-3-isopropylmalate + NAD(+) = 4-methyl-2-oxopentanoate + CO2 + NADH [RHEA:32271]
Step 4 of 4: branched-chain-amino-acid transaminase (EC 2.6.1.42). Genes: ilvE_1 (LF1_18140, A0A5B1CJ24)
  L-leucine + 2-oxoglutarate = 4-methyl-2-oxopentanoate + L-glutamate [RHEA:18321]
  L-isoleucine + 2-oxoglutarate = (S)-3-methyl-2-oxopentanoate + L-glutamate [RHEA:24801]
  L-valine + 2-oxoglutarate = 3-methyl-2-oxobutanoate + L-glutamate [RHEA:24813]

Pathway: L-leucine biosynthesis (amino-acid biosynthesis) in Rubripirellula obstinata.
